Organism: Cucumis sativus
Source: MapMan bin assignment (MapMan store resource 536)

Genes assigned to this bin (1):
- csav3_2g009010

MapMan bin: Chromatin organisation > post-translational histone modification > histone acetylation > HD1-type histone deacetylase family > class-I histone deacetylase activities > HHP1-HDA6 histone deacetylation complex > component MBD2
Identifier: 12.3.2.3.1.3.4
Parent bin: Chromatin organisation > post-translational histone modification > histone acetylation > HD1-type histone deacetylase family > class-I histone deacetylase activities > HHP1-HDA6 histone deacetylation complex
